MapMan bin: RNA processing > pre-mRNA splicing > spliceosome-associated non-snRNP MOS4-associated complex (MAC) > associated components > component CRN/MAC10
Species: Utricularia gibba
Database: MapMan bin assignment (PLAZA 5.0)
Identifier: 16.2.5.2.6
Parent bin: RNA processing > pre-mRNA splicing > spliceosome-associated non-snRNP MOS4-associated complex (MAC) > associated components

Genes assigned to this bin (1):
- unitig_32.g11580
